Organism: Equus caballus

Receptors in cell-cell communication lists:
- NRXN1: listed by ConnectomeDB2025; inferred from the human pair; PMID 32706374

Ligand: TAFA3